oleate beta-oxidation in Chlorella ohadii
Subsystem of Chlorella Ohadii GEM (fayazsoleymani/c_ohadii_GEM), a genome-scale metabolic model of Chlorella ohadii. It holds 9 reactions and 13 genes.
The model file names no subsystems; reactions are grouped by the subsystem or pathway that their identifiers have in BiGG, VMH, KEGG or MetaCyc, so a group may be only a fragment of its pathway.

- octanoyl-CoA [peroxisome] + H+ [peroxisome] + ETF-Oxidized [peroxisome] → pmet_RXN-14229 [0]. RXN-14229 (EC 1.3.8.7), encoded by KAI7835657.1 and KAI7838260.1 and KAI7838456.1 and KAI7839891.1 and KAI7841362.1. KEGG R03777.
- coenzyme A [cytoplasm] + 3-oxodecanoyl-CoA [cytoplasm] → pmet_RXN-13617 [0]. acetyl-CoA C-octanoyltransferase (EC 2.3.1.9, 2.3.1.16), encoded by KAI7843663.1 or KAI7840879.1 or KAI7842236.1 or KAI7843662.1 or KAI7840880.1. KEGG R03778.
- (S)-3-hydroxydodecanoyl-CoA [cytoplasm] + NAD+ [cytoplasm] → pmet_RXN-20676 [0]. RXN-20676 (EC 1.1.1.35, 1.1.1.211), encoded by KAI7835999.1 or KAI7838795.1.
- coenzyme A [cytoplasm] + 3-oxododecanoyl-CoA [cytoplasm] → pmet_RXN-14274 [0]. decanoyl-CoA C-acyltransferase (EC 2.3.1.9, 2.3.1.16), encoded by KAI7843663.1 or KAI7840879.1 or KAI7842236.1 or KAI7843662.1 or KAI7840880.1. KEGG R04742.
- (S)-3-hydroxydecanoyl-CoA [cytoplasm] + NAD+ [cytoplasm] → pmet_RXN-12490 [0]. (S)-3-hydroxydecanoyl-CoA dehydrogenase (EC 1.1.1.35), encoded by KAI7835999.1 or KAI7838795.1. KEGG R04743.
- coenzyme A [cytoplasm] + 3-oxooctanoyl-CoA [cytoplasm] → pmet_RXN-14277 [0]. hexanoyl-CoA C-acyltransferase (EC 2.3.1.9, 2.3.1.16), encoded by KAI7843663.1 or KAI7840879.1 or KAI7842236.1 or KAI7843662.1 or KAI7840880.1. KEGG R04747.
- H+ + ETF-Oxidized + hexanoyl-CoA → ETF-Reduced + trans-hex-2-enoyl-CoA in the peroxisome. hexanoyl-CoA dehydrogenase (EC 1.3.8.7), encoded by KAI7835657.1 and KAI7838260.1 and KAI7838456.1 and KAI7839891.1 and KAI7841362.1. KEGG R04751.
- H2O [mitochondrion] + (2E)-dec-2-enoyl-CoA [mitochondrion] → pmet_RXN-13616 [0]. trans-Delta2-decenoyl-CoA hydratase_mitochondrion (EC 4.2.1.74), encoded by KAI7835999.1 or KAI7838795.1 or KAI7838571.1. KEGG R04744.
- H2O [mitochondrion] + trans-hex-2-enoyl-CoA [mitochondrion] → pmet_RXN-12567 [0]. RXN-12567_mitochondrion (EC 4.2.1.74), encoded by KAI7835999.1 or KAI7838795.1 or KAI7838571.1. KEGG R04749.